Organism: Acromyrmex charruanus. Proteins placed by automatic annotation (unreviewed entries).

Member: 3-hydroxyacyl-[acyl-carrier-protein] dehydratase (EC 4.2.1.59); 3-oxoacyl-[acyl-carrier-protein] reductase (EC 1.1.1.100); beta-ketoacyl-[acyl-carrier-protein] synthase I (EC 2.3.1.41); enoyl-[acyl-carrier-protein] reductase (NADPH, Re-specific) (EC 1.3.1.39); enoyl-[acyl-carrier-protein] reductase (EC 1.3.1.104); oleoyl-[acyl-carrier-protein] hydrolase (EC 3.1.2.14); [acyl-carrier-protein] S-acetyltransferase (EC 2.3.1.38). Genes: Fasn_6 (G6Z76_0006596, A0A836G4M2)
  a (3R)-hydroxyacyl-[ACP] = a (2E)-enoyl-[ACP] + H2O [RHEA:13097]
  (3R)-hydroxydecanoyl-[ACP] = (2E)-decenoyl-[ACP] + H2O [RHEA:41860]
  a (3R)-hydroxyacyl-[ACP] + NADP(+) = a 3-oxoacyl-[ACP] + NADPH + H(+) [RHEA:17397]
  a fatty acyl-[ACP] + malonyl-[ACP] + H(+) = a 3-oxoacyl-[ACP] + holo-[ACP] + CO2 [RHEA:22836]
  hexanoyl-[ACP] + malonyl-[ACP] + H(+) = 3-oxooctanoyl-[ACP] + holo-[ACP] + CO2 [RHEA:41836]
  decanoyl-[ACP] + malonyl-[ACP] + H(+) = 3-oxododecanoyl-[ACP] + holo-[ACP] + CO2 [RHEA:41868]
  dodecanoyl-[ACP] + malonyl-[ACP] + H(+) = 3-oxotetradecanoyl-[ACP] + holo-[ACP] + CO2 [RHEA:41884]
  octanoyl-[ACP] + malonyl-[ACP] + H(+) = 3-oxodecanoyl-[ACP] + holo-[ACP] + CO2 [RHEA:41852]
  tetradecanoyl-[ACP] + malonyl-[ACP] + H(+) = 3-oxohexadecanoyl-[ACP] + holo-[ACP] + CO2 [RHEA:41900]
  butanoyl-[ACP] + malonyl-[ACP] + H(+) = 3-oxohexanoyl-[ACP] + holo-[ACP] + CO2 [RHEA:41820]
  a 2,3-saturated acyl-[ACP] + NADP(+) = a (2E)-enoyl-[ACP] + NADPH + H(+) [RHEA:22564]
  (3R)-hydroxyhexadecanoyl-[ACP] = (2E)-hexadecenoyl-[ACP] + H2O [RHEA:41908]
  3-oxohexadecanoyl-[ACP] + NADPH + H(+) = (3R)-hydroxyhexadecanoyl-[ACP] + NADP(+) [RHEA:41904]
  3-oxohexanoyl-[ACP] + NADPH + H(+) = (3R)-hydroxyhexanoyl-[ACP] + NADP(+) [RHEA:41824]
  hexadecanoyl-[ACP] + malonyl-[ACP] + H(+) = 3-oxooctadecanoyl-[ACP] + holo-[ACP] + CO2 [RHEA:41916]
  (3R)-hydroxybutanoyl-[ACP] = (2E)-butenoyl-[ACP] + H2O [RHEA:41808]
  (3R)-hydroxydodecanoyl-[ACP] = (2E)-dodecenoyl-[ACP] + H2O [RHEA:41876]
  (3R)-hydroxytetradecanoyl-[ACP] = (2E)-tetradecenoyl-[ACP] + H2O [RHEA:41892]
  3-oxooctanoyl-[ACP] + NADPH + H(+) = (3R)-hydroxyoctanoyl-[ACP] + NADP(+) [RHEA:41840]
  (3R)-hydroxyoctanoyl-[ACP] = (2E)-octenoyl-[ACP] + H2O [RHEA:41844]
  (2E)-butenoyl-[ACP] + NADPH + H(+) = butanoyl-[ACP] + NADP(+) [RHEA:41812]
  (3R)-hydroxyhexanoyl-[ACP] = (2E)-hexenoyl-[ACP] + H2O [RHEA:41828]
  3-oxodecanoyl-[ACP] + NADPH + H(+) = (3R)-hydroxydecanoyl-[ACP] + NADP(+) [RHEA:41856]
  3-oxobutanoyl-[ACP] + NADPH + H(+) = (3R)-hydroxybutanoyl-[ACP] + NADP(+) [RHEA:41804]
  tetradecanoyl-[ACP] + H2O = tetradecanoate + holo-[ACP] + H(+) [RHEA:30123]
  hexadecanoyl-[ACP] + H2O = hexadecanoate + holo-[ACP] + H(+) [RHEA:41932]
  3-oxooctadecanoyl-[ACP] + NADPH + H(+) = (3R)-hydroxyoctadecanoyl-[ACP] + NADP(+) [RHEA:41920]
  acetyl-[ACP] + malonyl-[ACP] + H(+) = 3-oxobutanoyl-[ACP] + holo-[ACP] + CO2 [RHEA:41800]
  3-oxotetradecanoyl-[ACP] + NADPH + H(+) = (3R)-hydroxytetradecanoyl-[ACP] + NADP(+) [RHEA:41888]
  holo-[ACP] + acetyl-CoA = acetyl-[ACP] + CoA [RHEA:41788]
  (2E)-hexenoyl-[ACP] + NADPH + H(+) = hexanoyl-[ACP] + NADP(+) [RHEA:41832]
  (2E)-hexadecenoyl-[ACP] + NADPH + H(+) = hexadecanoyl-[ACP] + NADP(+) [RHEA:41912]
  3-oxododecanoyl-[ACP] + NADPH + H(+) = (3R)-hydroxydodecanoyl-[ACP] + NADP(+) [RHEA:41872]
  (2E)-tetradecenoyl-[ACP] + NADPH + H(+) = tetradecanoyl-[ACP] + NADP(+) [RHEA:41896]
  (2E)-octadecenoyl-[ACP] + NADPH + H(+) = octadecanoyl-[ACP] + NADP(+) [RHEA:41928]
  (2E)-octenoyl-[ACP] + NADPH + H(+) = octanoyl-[ACP] + NADP(+) [RHEA:41848]
  (3R)-hydroxyoctadecanoyl-[ACP] = (2E)-octadecenoyl-[ACP] + H2O [RHEA:41924]
  (2E)-decenoyl-[ACP] + NADPH + H(+) = decanoyl-[ACP] + NADP(+) [RHEA:41864]
  (2E)-dodecenoyl-[ACP] + NADPH + H(+) = dodecanoyl-[ACP] + NADP(+) [RHEA:41880]
Member: 3-hydroxyacyl-[acyl-carrier-protein] dehydratase (EC 4.2.1.59); 3-oxoacyl-[acyl-carrier-protein] reductase (EC 1.1.1.100); beta-ketoacyl-[acyl-carrier-protein] synthase I (EC 2.3.1.41); enoyl-[acyl-carrier-protein] reductase (NADPH, Re-specific) (EC 1.3.1.39); enoyl-[acyl-carrier-protein] reductase (EC 1.3.1.104); oleoyl-[acyl-carrier-protein] hydrolase (EC 3.1.2.14); [acyl-carrier-protein] S-acetyltransferase (EC 2.3.1.38). Genes: Fasn_4 (G6Z76_0002550, A0A836FJJ8)
  a (3R)-hydroxyacyl-[ACP] = a (2E)-enoyl-[ACP] + H2O [RHEA:13097]
  (3R)-hydroxydecanoyl-[ACP] = (2E)-decenoyl-[ACP] + H2O [RHEA:41860]
  a (3R)-hydroxyacyl-[ACP] + NADP(+) = a 3-oxoacyl-[ACP] + NADPH + H(+) [RHEA:17397]
  a fatty acyl-[ACP] + malonyl-[ACP] + H(+) = a 3-oxoacyl-[ACP] + holo-[ACP] + CO2 [RHEA:22836]
  dodecanoyl-[ACP] + malonyl-[ACP] + H(+) = 3-oxotetradecanoyl-[ACP] + holo-[ACP] + CO2 [RHEA:41884]
  octanoyl-[ACP] + malonyl-[ACP] + H(+) = 3-oxodecanoyl-[ACP] + holo-[ACP] + CO2 [RHEA:41852]
  decanoyl-[ACP] + malonyl-[ACP] + H(+) = 3-oxododecanoyl-[ACP] + holo-[ACP] + CO2 [RHEA:41868]
  hexanoyl-[ACP] + malonyl-[ACP] + H(+) = 3-oxooctanoyl-[ACP] + holo-[ACP] + CO2 [RHEA:41836]
  tetradecanoyl-[ACP] + malonyl-[ACP] + H(+) = 3-oxohexadecanoyl-[ACP] + holo-[ACP] + CO2 [RHEA:41900]
  butanoyl-[ACP] + malonyl-[ACP] + H(+) = 3-oxohexanoyl-[ACP] + holo-[ACP] + CO2 [RHEA:41820]
  a 2,3-saturated acyl-[ACP] + NADP(+) = a (2E)-enoyl-[ACP] + NADPH + H(+) [RHEA:22564]
  (3R)-hydroxyhexadecanoyl-[ACP] = (2E)-hexadecenoyl-[ACP] + H2O [RHEA:41908]
  (3R)-hydroxyoctanoyl-[ACP] = (2E)-octenoyl-[ACP] + H2O [RHEA:41844]
  (3R)-hydroxydodecanoyl-[ACP] = (2E)-dodecenoyl-[ACP] + H2O [RHEA:41876]
  3-oxohexadecanoyl-[ACP] + NADPH + H(+) = (3R)-hydroxyhexadecanoyl-[ACP] + NADP(+) [RHEA:41904]
  (2E)-butenoyl-[ACP] + NADPH + H(+) = butanoyl-[ACP] + NADP(+) [RHEA:41812]
  (3R)-hydroxybutanoyl-[ACP] = (2E)-butenoyl-[ACP] + H2O [RHEA:41808]
  3-oxohexanoyl-[ACP] + NADPH + H(+) = (3R)-hydroxyhexanoyl-[ACP] + NADP(+) [RHEA:41824]
  hexadecanoyl-[ACP] + malonyl-[ACP] + H(+) = 3-oxooctadecanoyl-[ACP] + holo-[ACP] + CO2 [RHEA:41916]
  3-oxobutanoyl-[ACP] + NADPH + H(+) = (3R)-hydroxybutanoyl-[ACP] + NADP(+) [RHEA:41804]
  (3R)-hydroxytetradecanoyl-[ACP] = (2E)-tetradecenoyl-[ACP] + H2O [RHEA:41892]
  3-oxooctanoyl-[ACP] + NADPH + H(+) = (3R)-hydroxyoctanoyl-[ACP] + NADP(+) [RHEA:41840]
  (3R)-hydroxyhexanoyl-[ACP] = (2E)-hexenoyl-[ACP] + H2O [RHEA:41828]
  3-oxodecanoyl-[ACP] + NADPH + H(+) = (3R)-hydroxydecanoyl-[ACP] + NADP(+) [RHEA:41856]
  (2E)-octadecenoyl-[ACP] + NADPH + H(+) = octadecanoyl-[ACP] + NADP(+) [RHEA:41928]
  (2E)-decenoyl-[ACP] + NADPH + H(+) = decanoyl-[ACP] + NADP(+) [RHEA:41864]
  (2E)-dodecenoyl-[ACP] + NADPH + H(+) = dodecanoyl-[ACP] + NADP(+) [RHEA:41880]
  3-oxododecanoyl-[ACP] + NADPH + H(+) = (3R)-hydroxydodecanoyl-[ACP] + NADP(+) [RHEA:41872]
  (2E)-tetradecenoyl-[ACP] + NADPH + H(+) = tetradecanoyl-[ACP] + NADP(+) [RHEA:41896]
  acetyl-[ACP] + malonyl-[ACP] + H(+) = 3-oxobutanoyl-[ACP] + holo-[ACP] + CO2 [RHEA:41800]
  3-oxotetradecanoyl-[ACP] + NADPH + H(+) = (3R)-hydroxytetradecanoyl-[ACP] + NADP(+) [RHEA:41888]
  tetradecanoyl-[ACP] + H2O = tetradecanoate + holo-[ACP] + H(+) [RHEA:30123]
  (2E)-hexenoyl-[ACP] + NADPH + H(+) = hexanoyl-[ACP] + NADP(+) [RHEA:41832]
  (2E)-hexadecenoyl-[ACP] + NADPH + H(+) = hexadecanoyl-[ACP] + NADP(+) [RHEA:41912]
  holo-[ACP] + acetyl-CoA = acetyl-[ACP] + CoA [RHEA:41788]
  hexadecanoyl-[ACP] + H2O = hexadecanoate + holo-[ACP] + H(+) [RHEA:41932]
  3-oxooctadecanoyl-[ACP] + NADPH + H(+) = (3R)-hydroxyoctadecanoyl-[ACP] + NADP(+) [RHEA:41920]
  (2E)-octenoyl-[ACP] + NADPH + H(+) = octanoyl-[ACP] + NADP(+) [RHEA:41848]
  (3R)-hydroxyoctadecanoyl-[ACP] = (2E)-octadecenoyl-[ACP] + H2O [RHEA:41924]
Member: very-long-chain (3R)-3-hydroxyacyl-CoA dehydratase (EC 4.2.1.134). Genes: Hacd3 (G6Z76_0012660, A0A836GEG8), Hacd2 (G6Z76_0014013, A0A836K475)
  a very-long-chain (3R)-3-hydroxyacyl-CoA = a very-long-chain (2E)-enoyl-CoA + H2O [RHEA:45812]
Other members. Genes: Beg (G6Z76_0011364, A0A836JRQ5)

Pathway: fatty acid biosynthesis (lipid metabolism) in Acromyrmex charruanus.
